MapMan bin: Coenzyme metabolism > molybdenum cofactor biosynthesis > molybdopterin biosynthesis
Species: Acer truncatum
Database: MapMan bin assignment (PLAZA 5.0)
Identifier: 7.1.2
Parent bin: Coenzyme metabolism > molybdenum cofactor biosynthesis
Child terms with annotated genes: Coenzyme metabolism > molybdenum cofactor biosynthesis > molybdopterin biosynthesis > sulphurylase (CNX5) (1); Coenzyme metabolism > molybdenum cofactor biosynthesis > molybdopterin biosynthesis > molybdopterin synthase complex (3)

Coenzyme metabolism > molybdenum cofactor biosynthesis > molybdopterin biosynthesis > sulphurylase (CNX5) (1):
- Atru.chr2.3504

Coenzyme metabolism > molybdenum cofactor biosynthesis > molybdopterin biosynthesis > molybdopterin synthase complex (3):
Atru.chr3.2842, Atru.chr5.404, Atru.chr3.1320
